EMBL GEMs Sanguibacteroides justesenii OUH 308042: Pentose phosphate pathway
Organism: Sanguibacteroides justesenii OUH 308042
10 reactions and 8 genes.
The model file names no subsystems; reactions are grouped by the subsystem or pathway that their identifiers have in BiGG, VMH, KEGG or MetaCyc, so a group may be only a fragment of its pathway.

1. Glucose 6-phosphate dehydrogenase (G6PDH2r), EC 1.1.1.49
   D-Glucose 6-phosphate + Nicotinamide adenine dinucleotide phosphate <-> 6-phospho-D-glucono-1,5-lactone + H+ + Nicotinamide adenine dinucleotide phosphate - reduced  (cytosol)
   Genes: WP_041505564.1

2. 6-phosphogluconolactonase (PGL), EC 3.1.1.31
   6-phospho-D-glucono-1,5-lactone + H2O -> 6-Phospho-D-gluconate + H+  (cytosol)
   Genes: WP_052634348.1

3. Phosphogluconate dehydrogenase (GND), EC 1.1.1.44
   6-Phospho-D-gluconate + Nicotinamide adenine dinucleotide phosphate -> CO2 + Nicotinamide adenine dinucleotide phosphate - reduced + D-Ribulose 5-phosphate  (cytosol)
   Genes: WP_082027577.1

4. Ribulose 5-phosphate 3-epimerase (RPE), EC 5.1.3.1
   D-Ribulose 5-phosphate <-> D-Xylulose 5-phosphate  (cytosol)
   Genes: WP_041504031.1

5. Transketolase (TKT1), EC 2.2.1.1
   Alpha-D-Ribose 5-phosphate + D-Xylulose 5-phosphate <-> Glyceraldehyde 3-phosphate + Sedoheptulose 7-phosphate  (cytosol)
   Genes: WP_041504892.1

6. Transaldolase (TALA), EC 2.2.1.2
   Glyceraldehyde 3-phosphate + Sedoheptulose 7-phosphate <-> D-Erythrose 4-phosphate + D-Fructose 6-phosphate  (cytosol)
   Genes: WP_041502451.1

7. Transketolase (TKT2), EC 2.2.1.1
   D-Erythrose 4-phosphate + D-Xylulose 5-phosphate <-> D-Fructose 6-phosphate + Glyceraldehyde 3-phosphate  (cytosol)
   Genes: WP_041504892.1

8. Ribose-5-phosphate isomerase (RPI), EC 5.3.1.6
   Alpha-D-Ribose 5-phosphate <-> D-Ribulose 5-phosphate  (cytosol)
   Genes: WP_041503375.1

9. Glucose 6 phosphate isomerase (G6PI), EC 5.3.1.9
   D-Glucose 6-phosphate <-> Beta D glucose 6 phosphate  (cytosol)
   Genes: WP_041504973.1

10. Beta-D-Glucose-6-phosphate NADP+ 1-oxoreductase (G6PBDH), EC 1.1.1.49
   Nicotinamide adenine dinucleotide phosphate + Beta D glucose 6 phosphate -> 6-phospho-D-glucono-1,5-lactone + H+ + Nicotinamide adenine dinucleotide phosphate - reduced  (cytosol)
   Genes: WP_041505564.1

Genes: WP_041505564.1, WP_041504973.1, WP_082027577.1, WP_052634348.1, WP_041504031.1, WP_041503375.1, WP_041502451.1, WP_041504892.1